Organism: Morganella morganii sub morganii KT, genome GCF_000286435.2 (Gammaproteobacteria); 10 of 27 orthologous groups of one pathway present.

- GspD, Type II/type III secretion systems/type IV pilus secretin GspD/PulD/PilQ/YscC/InvG/EscC/HrcC,GspD/ SctC family (COG1450): MU9_RS00180 (WP_004234807.1, 541 aa)
- GspE, Type II secretion system/type IV pilus assembly ATPase GspE/PulE/PilB (COG2804): MU9_RS15500 (WP_004238477.1, 507 aa)
- GspF, Type II secretion system/type IV pilus membrane platform protein GspF/PulF/PilC (COG1459): MU9_RS15505 (WP_004238476.1, 399 aa)
- GspO, Type II secretion system/type IV prepilin peptidase GspO/PulO/PilD (COG1989): MU9_RS06500 (WP_004237831.1, 217 aa)
- GspS, Type II secretion system pilotin GspS/PulS/OutS/YacC (COG6002): MU9_RS05800 (WP_004236008.1, 114 aa)
- ComE, Type II secretion system/DNA uptake membrane channel ComE/HofQ (COG4796): MU9_RS02155 (WP_015422352.1, 353 aa)
- PulJ, Type II secretion system protein PulJ/XcpW (COG4795): MU9_RS04710 (WP_004237191.1, 195 aa)
- PilA, Type IV pilus major pilin PilA (COG4969): MU9_RS15495 (WP_004238478.1, 138 aa)
- PilT, Type IV pilus retraction ATPase PilT/PilU (COG2805): MU9_RS06475 (WP_004237825.1, 340 aa)
- PilV, Type IV pilus minor pilin/pseudopilin PilV (COG4967): MU9_RS04720 (WP_015422454.1, 110 aa)
Not found in this genome: EpsS (COG6003), FimT (COG4970), GspC (COG3031), GspL (COG4972), GspM (COG3166), GspN (COG6001), GspO (COG2165), PilO (COG3167), FimV (COG3170), PilE (COG4968), PilF (COG3063), PilJ (COG6004), PilW (COG4966), PilX (COG4726), PilY1 (COG3419), PilX2 (COG6006), PilY2 (COG6005)

Pathway or system: Type II secretion/Type IV pili.
